A KEGG organism pathway
Organism: Simplicispira suum (Prokaryotes > Bacteria > Betaproteobacteria > Simplicispira)
The steps and any description are KEGG's general ones. This genome's genes are matched to them by orthology.

[Reactions]
- Propanoyl-CoA <=> Propenoyl-CoA. Electron-transferring flavoprotein + Propanoyl-CoA <=> Reduced electron-transferring flavoprotein + Propenoyl-CoA (R04432, EC 1.3.8.1). Catalysed by butyryl-CoA dehydrogenase: C6571_10305.
- Propenoyl-CoA <=> 3-Hydroxypropionyl-CoA. 3-Hydroxypropionyl-CoA <=> Propenoyl-CoA + H2O (R03045, EC 4.2.1.17). Catalysed by enoyl-CoA hydratase: C6571_11115; 3-hydroxyacyl-CoA dehydrogenase / enoyl-CoA hydratase / 3-hydroxybutyryl-CoA epimerase: C6571_04840, C6571_17260.
- 3-Oxopropanoate => Acetyl-CoA. 3-Oxopropanoate + CoA + NAD+ <=> Acetyl-CoA + CO2 + NADH + H+ (R00705, EC 1.2.1.18, 1.2.1.27). Catalysed by malonate-semialdehyde dehydrogenase (acetylating) / methylmalonate-semialdehyde dehydrogenase: mmsA (C6571_15995).
- 3-Oxopropanoate => Acetyl-CoA. 3-Oxopropanoate + CoA + NADP+ <=> Acetyl-CoA + CO2 + NADPH + H+ (R00706, EC 1.2.1.18). Catalysed by malonate-semialdehyde dehydrogenase (acetylating) / methylmalonate-semialdehyde dehydrogenase: mmsA.
- 3-Oxopropanoate <=> beta-Alanine. L-Alanine + 3-Oxopropanoate <=> Pyruvate + beta-Alanine (R00907, EC 2.6.1.18). Catalysed by beta-alanine--pyruvate transaminase: C6571_08075.
- beta-Alanine => Pantothenate. ATP + (R)-Pantoate + beta-Alanine <=> AMP + Diphosphate + Pantothenate (R02473, EC 6.3.2.1). Catalysed by pantoate--beta-alanine ligase: C6571_11840.
- L-Aspartate => beta-Alanine. L-Aspartate <=> beta-Alanine + CO2 (R00489, EC 4.1.1.11). Catalysed by aspartate 1-decarboxylase: C6571_02765.
- Malonyl-CoA => Acetyl-CoA. Malonyl-CoA <=> Acetyl-CoA + CO2 (R00233, EC 4.1.1.9). Catalysed by malonyl-CoA decarboxylase: C6571_12430, C6571_17605.
- 3-Ureidopropionate <=> beta-Alanine. 3-Ureidopropionate + H2O <=> beta-Alanine + CO2 + Ammonia (R00905, EC 3.5.1.6). Catalysed by beta-ureidopropionase / N-carbamoyl-L-amino-acid hydrolase: uraD (C6571_12190).
- 3-Aminopropanal => beta-Alanine. 3-Aminopropanal + NAD+ + H2O <=> beta-Alanine + NADH + H+ (R00904, EC 1.2.1.3). Catalysed by aldehyde dehydrogenase (NAD+): C6571_00860.
- 4-Aminobutyraldehyde => 4-Aminobutanoate. 4-Aminobutyraldehyde + NAD+ + H2O <=> 4-Aminobutanoate + NADH + H+ (R02549, EC 1.2.1.3). Catalysed by aldehyde dehydrogenase (NAD+): C6571_00860.

Name of this pathway: beta-Alanine metabolism - Simplicispira suum
KEGG pathway simp00410
Class: Metabolism > Metabolism of other amino acids
